Coenzyme A biosynthesis in Actibacterium atlanticum

Class: Cofactor biosynthesis. Proteins placed by automatic annotation (unreviewed entries).

Sub-pathway: CoA from (R)-pantothenate
Step 1 of 5: pantothenate kinase (EC 2.7.1.33). Genes: coaX (ATO10_00460, A0A058ZPV7)
  (R)-pantothenate + ATP = (R)-4'-phosphopantothenate + ADP + H(+) [RHEA:16373]
Step 3 of 5: phosphopantothenoylcysteine decarboxylase (EC 4.1.1.36); phosphopantothenate--cysteine ligase (CTP) (EC 6.3.2.5). Genes: coaBC (ATO10_04867, A0A058ZMZ0)
  N-[(R)-4-phosphopantothenoyl]-L-cysteine + H(+) = (R)-4'-phosphopantetheine + CO2 [RHEA:16793]
  (R)-4'-phosphopantothenate + L-cysteine + CTP = N-[(R)-4-phosphopantothenoyl]-L-cysteine + CMP + diphosphate + H(+) [RHEA:19397]
Step 4 of 5: pantetheine-phosphate adenylyltransferase (EC 2.7.7.3). Genes: coaD (ATO10_01490, A0A058ZPA3)
  (R)-4'-phosphopantetheine + ATP + H(+) = 3'-dephospho-CoA + diphosphate [RHEA:19801]
Step 5 of 5: dephospho-CoA kinase (EC 2.7.1.24). Genes: coaE (ATO10_06341, A0A058ZLN9)
  3'-dephospho-CoA + ATP = ADP + CoA + H(+) [RHEA:18245]
